L-tryptophan degradation via pyruvate pathway in Thermosediminibacter litoriperuensis

Class: Amino-acid degradation. Proteins placed by automatic annotation (unreviewed entries).

Sub-pathway: indole and pyruvate from L-tryptophan
Step 1 of 1: tryptophanase (EC 4.1.99.1). Genes: tnaA (LZ11_01077, A0A5S5AUL5)
  L-tryptophan + H2O = indole + pyruvate + NH4(+) [RHEA:19553]
